BGIOSGA025360 targets (part 2 of 8)
Oryza sativa Indica Group, PlantRegMap

Method: promoter scan with the factor's binding motif, no further support

Genes with the motif in their promoter, continued:
BGIOSGA035440 BGIOSGA014128 BGIOSGA024072 BGIOSGA001656 BGIOSGA000055 BGIOSGA004529 BGIOSGA031979 BGIOSGA018953 BGIOSGA022290 BGIOSGA004470 BGIOSGA003730 BGIOSGA005288 BGIOSGA024719 BGIOSGA021438 BGIOSGA000309 BGIOSGA023795 BGIOSGA032243 BGIOSGA020346 BGIOSGA003448 BGIOSGA023325 BGIOSGA009833 BGIOSGA001126 BGIOSGA031411 BGIOSGA037708 BGIOSGA008951
BGIOSGA026647 BGIOSGA015734 BGIOSGA006973 BGIOSGA006959 BGIOSGA004864 BGIOSGA006023 BGIOSGA033116 BGIOSGA003416 BGIOSGA035671 BGIOSGA011545 BGIOSGA037077 BGIOSGA026972 BGIOSGA029454 BGIOSGA001211 BGIOSGA000103 BGIOSGA011732 BGIOSGA025160 BGIOSGA011901 BGIOSGA006195 BGIOSGA031554 BGIOSGA006008 BGIOSGA031309 BGIOSGA029245 BGIOSGA034143 BGIOSGA030802
BGIOSGA011808 BGIOSGA008778 BGIOSGA022772 BGIOSGA006529 BGIOSGA000282 BGIOSGA008826 BGIOSGA004937 BGIOSGA032691 BGIOSGA021890 BGIOSGA027595 BGIOSGA003024 BGIOSGA004666 BGIOSGA035274 BGIOSGA039477 BGIOSGA033275 BGIOSGA008643 BGIOSGA020679 BGIOSGA031060 BGIOSGA016174 BGIOSGA020822 BGIOSGA029587 BGIOSGA009537 BGIOSGA008589 BGIOSGA035529 BGIOSGA002158
BGIOSGA018233 BGIOSGA022695 BGIOSGA003878 BGIOSGA027753 BGIOSGA036101 BGIOSGA007838 BGIOSGA004302 BGIOSGA031945 BGIOSGA025984 BGIOSGA008561 BGIOSGA019352 BGIOSGA022651 BGIOSGA007966 BGIOSGA005732 BGIOSGA037861 BGIOSGA013437 BGIOSGA028189 BGIOSGA022428 BGIOSGA003508 BGIOSGA029368 BGIOSGA031608 BGIOSGA035140 BGIOSGA039239 BGIOSGA020174 BGIOSGA009928
BGIOSGA031148 BGIOSGA020237 BGIOSGA020002 BGIOSGA016375 BGIOSGA019406 BGIOSGA011429 BGIOSGA020491 BGIOSGA011787 BGIOSGA012924 BGIOSGA008729 BGIOSGA036801 BGIOSGA019678 BGIOSGA019803 BGIOSGA019978 BGIOSGA020536 BGIOSGA010943 BGIOSGA013356 BGIOSGA012390 BGIOSGA014333 BGIOSGA034835 BGIOSGA021621 BGIOSGA028740 BGIOSGA017622 BGIOSGA013690 BGIOSGA026863
BGIOSGA037247 BGIOSGA000366 BGIOSGA018819 BGIOSGA029658 BGIOSGA028655 BGIOSGA006695 BGIOSGA037800 BGIOSGA002599 BGIOSGA010167 BGIOSGA015975 BGIOSGA018657 BGIOSGA027092 BGIOSGA006908 BGIOSGA021548 BGIOSGA010709 BGIOSGA013625 BGIOSGA035870 BGIOSGA020653 BGIOSGA009558 BGIOSGA018426 BGIOSGA014241 BGIOSGA032588 BGIOSGA022413 BGIOSGA034691 BGIOSGA016286
BGIOSGA032857 BGIOSGA004832 BGIOSGA016415 BGIOSGA008154 BGIOSGA009865 BGIOSGA025132 BGIOSGA020701 BGIOSGA013412 BGIOSGA026697 BGIOSGA018821 BGIOSGA010102 BGIOSGA024757 BGIOSGA001724 BGIOSGA004235 BGIOSGA016281 BGIOSGA017471 BGIOSGA023934 BGIOSGA038637 BGIOSGA029013 BGIOSGA021572 BGIOSGA033893 BGIOSGA020361 BGIOSGA036420 BGIOSGA001148 BGIOSGA004296
BGIOSGA024160 BGIOSGA001674 BGIOSGA036751 BGIOSGA029478 BGIOSGA012792 BGIOSGA007003 BGIOSGA024220 BGIOSGA017414 BGIOSGA021037 BGIOSGA031434 BGIOSGA010844 BGIOSGA032661 BGIOSGA020912 BGIOSGA009706 BGIOSGA029761 BGIOSGA021871 BGIOSGA020831 BGIOSGA037272 BGIOSGA000276 BGIOSGA031846 BGIOSGA036356 BGIOSGA034440 BGIOSGA012155 BGIOSGA036029 BGIOSGA006354
BGIOSGA024087 BGIOSGA026110 BGIOSGA006079 BGIOSGA028086 BGIOSGA036636 BGIOSGA005230 BGIOSGA021633 BGIOSGA023776 BGIOSGA026342 BGIOSGA021833 BGIOSGA028891 BGIOSGA012778 BGIOSGA018553 BGIOSGA027667 BGIOSGA032405 BGIOSGA017911 BGIOSGA037682 BGIOSGA017942 BGIOSGA035172 BGIOSGA005680 BGIOSGA025603 BGIOSGA023284 BGIOSGA029489 BGIOSGA015495 BGIOSGA022194
BGIOSGA029327 BGIOSGA013432 BGIOSGA023492 BGIOSGA029488 BGIOSGA017676 BGIOSGA007877 BGIOSGA033705 BGIOSGA019521 BGIOSGA004162 BGIOSGA006209 BGIOSGA031847 BGIOSGA032683 BGIOSGA002145 BGIOSGA036894 BGIOSGA010354 BGIOSGA034592 BGIOSGA000817 BGIOSGA008713 BGIOSGA018439 BGIOSGA027688 BGIOSGA031577 BGIOSGA006900 BGIOSGA005984 BGIOSGA032466 BGIOSGA034711
BGIOSGA015929 BGIOSGA026083 BGIOSGA000497 BGIOSGA010528 BGIOSGA037321 BGIOSGA037917 BGIOSGA017529 BGIOSGA005071 BGIOSGA023194 BGIOSGA031779 BGIOSGA024821 BGIOSGA018565 BGIOSGA002944 BGIOSGA019068 BGIOSGA020637 BGIOSGA003848 BGIOSGA031179 BGIOSGA026687 BGIOSGA024059 BGIOSGA005273 BGIOSGA034314 BGIOSGA033482 BGIOSGA010325 BGIOSGA006550 BGIOSGA015586
BGIOSGA025713 BGIOSGA014889 BGIOSGA030626 BGIOSGA036791 BGIOSGA028641 BGIOSGA024501 BGIOSGA019168 BGIOSGA037801 BGIOSGA014906 BGIOSGA034831 BGIOSGA030602 BGIOSGA029635 BGIOSGA000642 BGIOSGA010982 BGIOSGA005102 BGIOSGA038692 BGIOSGA036130 BGIOSGA009320 BGIOSGA025031 BGIOSGA026271 BGIOSGA031868 BGIOSGA025722 BGIOSGA031105 BGIOSGA026402 BGIOSGA036415
BGIOSGA016300 BGIOSGA028459 BGIOSGA001514 BGIOSGA006495 BGIOSGA036993 BGIOSGA020317 BGIOSGA030174 BGIOSGA024135 BGIOSGA022215 BGIOSGA013839 BGIOSGA017340 BGIOSGA018075 BGIOSGA002504 BGIOSGA005118 BGIOSGA004525 BGIOSGA013770 BGIOSGA039253 BGIOSGA005474 BGIOSGA023712 BGIOSGA036633 BGIOSGA020402 BGIOSGA007912 BGIOSGA003380 BGIOSGA007602 BGIOSGA017373
BGIOSGA031825 BGIOSGA031031 BGIOSGA024205 BGIOSGA023659 BGIOSGA011710 BGIOSGA023979 BGIOSGA011254 BGIOSGA008890 BGIOSGA020703 BGIOSGA000189 BGIOSGA001739 BGIOSGA029628 BGIOSGA004015 BGIOSGA030588 BGIOSGA010494 BGIOSGA030600 BGIOSGA028087 BGIOSGA033080 BGIOSGA033719 BGIOSGA015088 BGIOSGA033083 BGIOSGA006742 BGIOSGA036373 BGIOSGA017521 BGIOSGA003856
BGIOSGA000418 BGIOSGA010409 BGIOSGA021216 BGIOSGA019252 BGIOSGA014805 BGIOSGA013111 BGIOSGA005915 BGIOSGA026784 BGIOSGA009730 BGIOSGA038662 BGIOSGA007377 BGIOSGA016625 BGIOSGA039261 BGIOSGA031428 BGIOSGA003608 BGIOSGA006438 BGIOSGA032882 BGIOSGA020110 BGIOSGA035796 BGIOSGA017300 BGIOSGA019114 BGIOSGA023863 BGIOSGA003920 BGIOSGA033044 BGIOSGA022086
BGIOSGA018043 BGIOSGA019574 BGIOSGA003531 BGIOSGA024592 BGIOSGA016876 BGIOSGA030433 BGIOSGA004952 BGIOSGA018492 BGIOSGA019769 BGIOSGA004774 BGIOSGA022778 BGIOSGA005897 BGIOSGA005760 BGIOSGA022741 BGIOSGA033509 BGIOSGA008019 BGIOSGA029573 BGIOSGA033095 BGIOSGA028990 BGIOSGA008963 BGIOSGA007322 BGIOSGA024495 BGIOSGA007184 BGIOSGA010453 BGIOSGA005645
BGIOSGA036588 BGIOSGA018922 BGIOSGA014504 BGIOSGA032595 BGIOSGA016479 BGIOSGA008120 BGIOSGA019926 BGIOSGA014732 BGIOSGA030932 BGIOSGA026672 BGIOSGA015047 BGIOSGA034056 BGIOSGA004158 BGIOSGA009734 BGIOSGA018005 BGIOSGA010514 BGIOSGA012897 BGIOSGA021043 BGIOSGA001516 BGIOSGA025426 BGIOSGA033853 BGIOSGA020349 BGIOSGA006899 BGIOSGA027315 BGIOSGA000655
BGIOSGA016610 BGIOSGA026003 BGIOSGA004513 BGIOSGA010055 BGIOSGA020381 BGIOSGA022188 BGIOSGA034501 BGIOSGA029112 BGIOSGA037156 BGIOSGA016638 BGIOSGA031974 BGIOSGA019621 BGIOSGA011440 BGIOSGA028488 BGIOSGA011414 BGIOSGA003115 BGIOSGA031488 BGIOSGA022867 BGIOSGA007237 BGIOSGA009125 BGIOSGA040191 BGIOSGA036661 BGIOSGA015948 BGIOSGA006136 BGIOSGA016002
BGIOSGA026411 BGIOSGA015602 BGIOSGA035958 BGIOSGA034665 BGIOSGA036121 BGIOSGA016604 BGIOSGA036306 BGIOSGA022015 BGIOSGA012028 BGIOSGA019863 BGIOSGA033739 BGIOSGA036311 BGIOSGA019993 BGIOSGA017983 BGIOSGA034876 BGIOSGA027837 BGIOSGA001060 BGIOSGA029581 BGIOSGA025936 BGIOSGA022951 BGIOSGA015777 BGIOSGA015263 BGIOSGA000456 BGIOSGA005323 BGIOSGA031438
BGIOSGA037991 BGIOSGA036955 BGIOSGA008092 BGIOSGA039027 BGIOSGA023256 BGIOSGA016326 BGIOSGA007821 BGIOSGA001741 BGIOSGA040485 BGIOSGA009645 BGIOSGA037664 BGIOSGA013821 BGIOSGA020210 BGIOSGA010007 BGIOSGA020692 BGIOSGA006640 BGIOSGA034927 BGIOSGA036186 BGIOSGA024202 BGIOSGA013056 BGIOSGA029395 BGIOSGA024353 BGIOSGA018852 BGIOSGA001225 BGIOSGA036438
BGIOSGA009078 BGIOSGA018101 BGIOSGA029244 BGIOSGA039305 BGIOSGA007769 BGIOSGA033627 BGIOSGA007428 BGIOSGA025088 BGIOSGA008638 BGIOSGA027905 BGIOSGA000585 BGIOSGA022112 BGIOSGA004769 BGIOSGA015757 BGIOSGA026708 BGIOSGA022111 BGIOSGA031184 BGIOSGA036594 BGIOSGA000019 BGIOSGA016335 BGIOSGA014714 BGIOSGA010579 BGIOSGA018506 BGIOSGA000909 BGIOSGA019323
BGIOSGA027900 BGIOSGA026657 BGIOSGA018977 BGIOSGA022827 BGIOSGA012348 BGIOSGA018460 BGIOSGA003938 BGIOSGA010733 BGIOSGA038541 BGIOSGA020315 BGIOSGA029878 BGIOSGA004586 BGIOSGA034295 BGIOSGA032318 BGIOSGA013377 BGIOSGA036643 BGIOSGA011966 BGIOSGA033916 BGIOSGA000532 BGIOSGA024431 BGIOSGA011700 BGIOSGA029491 BGIOSGA011624 BGIOSGA009124 BGIOSGA028555
BGIOSGA004684 BGIOSGA017455 BGIOSGA017301 BGIOSGA021290 BGIOSGA020041 BGIOSGA000286 BGIOSGA021430 BGIOSGA040178 BGIOSGA001208 BGIOSGA021319 BGIOSGA024132 BGIOSGA009576 BGIOSGA005620 BGIOSGA025436 BGIOSGA018585 BGIOSGA033759 BGIOSGA014259 BGIOSGA031578 BGIOSGA038680 BGIOSGA028968 BGIOSGA014947 BGIOSGA001597 BGIOSGA038287 BGIOSGA030751 BGIOSGA010519
BGIOSGA036265 BGIOSGA015374 BGIOSGA003787 BGIOSGA003356 BGIOSGA034548 BGIOSGA004995 BGIOSGA011377 BGIOSGA037503 BGIOSGA019966 BGIOSGA003228 BGIOSGA017777 BGIOSGA020720 BGIOSGA025408 BGIOSGA003947 BGIOSGA010886 BGIOSGA003553 BGIOSGA031104 BGIOSGA015358 BGIOSGA019780 BGIOSGA030706 BGIOSGA020481 BGIOSGA004920 BGIOSGA005911 BGIOSGA031343 BGIOSGA031500
BGIOSGA017641 BGIOSGA026295 BGIOSGA010329 BGIOSGA017040 BGIOSGA032737 BGIOSGA016510 BGIOSGA009377 BGIOSGA009154 BGIOSGA030679 BGIOSGA026076 BGIOSGA013265 BGIOSGA015395 BGIOSGA000434 BGIOSGA002129 BGIOSGA006352 BGIOSGA025529 BGIOSGA027360 BGIOSGA031022 BGIOSGA020311 BGIOSGA025071 BGIOSGA015746 BGIOSGA005203 BGIOSGA035651 BGIOSGA003100 BGIOSGA004108
BGIOSGA037034 BGIOSGA011729 BGIOSGA007268 BGIOSGA034192 BGIOSGA029521 BGIOSGA026072 BGIOSGA021182 BGIOSGA025875 BGIOSGA027885 BGIOSGA028985 BGIOSGA013995 BGIOSGA007548 BGIOSGA004911 BGIOSGA000994 BGIOSGA008309 BGIOSGA028596 BGIOSGA003042 BGIOSGA007158 BGIOSGA032088 BGIOSGA016037 BGIOSGA002151 BGIOSGA010611 BGIOSGA008856 BGIOSGA036906 BGIOSGA007210
BGIOSGA004607 BGIOSGA015290 BGIOSGA014672 BGIOSGA033209 BGIOSGA015234 BGIOSGA028530 BGIOSGA035391 BGIOSGA009873 BGIOSGA011816 BGIOSGA021632 BGIOSGA013797 BGIOSGA008361 BGIOSGA014090 BGIOSGA029412 BGIOSGA010828 BGIOSGA039219 BGIOSGA011444 BGIOSGA037127 BGIOSGA032699 BGIOSGA018736 BGIOSGA016540 BGIOSGA012004 BGIOSGA027640 BGIOSGA026988 BGIOSGA007127
BGIOSGA040193 BGIOSGA015934 BGIOSGA012645 BGIOSGA029583 BGIOSGA016703 BGIOSGA032730 BGIOSGA009821 BGIOSGA016927 BGIOSGA026718 BGIOSGA032665 BGIOSGA013466 BGIOSGA037771 BGIOSGA009379 BGIOSGA025390 BGIOSGA032354 BGIOSGA019210 BGIOSGA015105 BGIOSGA026528 BGIOSGA019790 BGIOSGA027963 BGIOSGA032997 BGIOSGA033680 BGIOSGA013950 BGIOSGA007161 BGIOSGA004781
BGIOSGA033466 BGIOSGA025708 BGIOSGA008693 BGIOSGA022213 BGIOSGA036436 BGIOSGA009041 BGIOSGA020884 BGIOSGA008773 BGIOSGA032462 BGIOSGA028868 BGIOSGA023397 BGIOSGA000641 BGIOSGA030552 BGIOSGA005205 BGIOSGA036300 BGIOSGA035088 BGIOSGA007716 BGIOSGA012410 BGIOSGA010679 BGIOSGA023215 BGIOSGA007675 BGIOSGA036597 BGIOSGA031305 BGIOSGA018728 BGIOSGA007629
BGIOSGA013174 BGIOSGA021329 BGIOSGA003778 BGIOSGA007881 BGIOSGA020592 BGIOSGA003678 BGIOSGA015899 BGIOSGA011506 BGIOSGA017952 BGIOSGA025949 BGIOSGA005256 BGIOSGA016903 BGIOSGA003394 BGIOSGA039591 BGIOSGA014146 BGIOSGA009933 BGIOSGA009909 BGIOSGA021850 BGIOSGA009895 BGIOSGA004546 BGIOSGA021834 BGIOSGA030264 BGIOSGA031680 BGIOSGA036843 BGIOSGA023436
BGIOSGA033928 BGIOSGA007956 BGIOSGA014409 BGIOSGA018883 BGIOSGA001190 BGIOSGA030865 BGIOSGA030664 BGIOSGA016805 BGIOSGA025691 BGIOSGA007133 BGIOSGA034142 BGIOSGA026594 BGIOSGA033141 BGIOSGA033979 BGIOSGA037532 BGIOSGA018124 BGIOSGA026949 BGIOSGA008431 BGIOSGA009710 BGIOSGA033075 BGIOSGA013108 BGIOSGA007259 BGIOSGA007739 BGIOSGA038838 BGIOSGA035208
BGIOSGA010606 BGIOSGA031626 BGIOSGA002347 BGIOSGA034464 BGIOSGA007500 BGIOSGA003929 BGIOSGA017226 BGIOSGA006489 BGIOSGA016483 BGIOSGA014189 BGIOSGA035697 BGIOSGA004861 BGIOSGA017541 BGIOSGA012896 BGIOSGA004939 BGIOSGA036890 BGIOSGA028804 BGIOSGA028644 BGIOSGA015762 BGIOSGA002935 BGIOSGA014663 BGIOSGA016840 BGIOSGA014838 BGIOSGA023148 BGIOSGA020888
BGIOSGA036614 BGIOSGA021877 BGIOSGA030590 BGIOSGA033303 BGIOSGA032002 BGIOSGA028017 BGIOSGA014595 BGIOSGA013825 BGIOSGA000096 BGIOSGA028933 BGIOSGA022265 BGIOSGA003248 BGIOSGA018663 BGIOSGA019215 BGIOSGA013643 BGIOSGA022922 BGIOSGA009003 BGIOSGA021819 BGIOSGA010938 BGIOSGA004249 BGIOSGA019840 BGIOSGA007097 BGIOSGA016612 BGIOSGA011865 BGIOSGA023773
BGIOSGA033299 BGIOSGA037206 BGIOSGA015716 BGIOSGA026111 BGIOSGA034805 BGIOSGA016331 BGIOSGA029318 BGIOSGA024437 BGIOSGA039755 BGIOSGA002033 BGIOSGA007927 BGIOSGA013699 BGIOSGA012128 BGIOSGA016993 BGIOSGA025729 BGIOSGA025205 BGIOSGA035770 BGIOSGA030974 BGIOSGA012721 BGIOSGA025653 BGIOSGA031177 BGIOSGA035384 BGIOSGA038479 BGIOSGA017133 BGIOSGA022380
BGIOSGA032373 BGIOSGA033892 BGIOSGA038428 BGIOSGA007435 BGIOSGA023055 BGIOSGA020548 BGIOSGA008262 BGIOSGA024962 BGIOSGA031604 BGIOSGA016537 BGIOSGA005317 BGIOSGA005069 BGIOSGA009863 BGIOSGA001898 BGIOSGA007830 BGIOSGA032909 BGIOSGA024790 BGIOSGA019118 BGIOSGA002938 BGIOSGA016240 BGIOSGA021517 BGIOSGA003718 BGIOSGA034538 BGIOSGA009380 BGIOSGA032709
BGIOSGA017587 BGIOSGA006476 BGIOSGA036830 BGIOSGA023780 BGIOSGA000760 BGIOSGA026485 BGIOSGA004017 BGIOSGA001041 BGIOSGA014784 BGIOSGA017348 BGIOSGA028387 BGIOSGA016727 BGIOSGA003067 BGIOSGA030545 BGIOSGA016799 BGIOSGA007562 BGIOSGA030416 BGIOSGA006849 BGIOSGA036980 BGIOSGA018804 BGIOSGA034220 BGIOSGA007883 BGIOSGA014022 BGIOSGA033608 BGIOSGA022129
BGIOSGA014477 BGIOSGA014216 BGIOSGA025171 BGIOSGA005326 BGIOSGA011961 BGIOSGA006246 BGIOSGA016645 BGIOSGA036863 BGIOSGA010086 BGIOSGA024356 BGIOSGA034551 BGIOSGA025208 BGIOSGA034002 BGIOSGA005978 BGIOSGA005260 BGIOSGA014122 BGIOSGA028226 BGIOSGA024101 BGIOSGA006703 BGIOSGA007750 BGIOSGA013959 BGIOSGA029001 BGIOSGA036208 BGIOSGA034882 BGIOSGA005834
BGIOSGA008077 BGIOSGA038713 BGIOSGA012953 BGIOSGA027468 BGIOSGA006962 BGIOSGA027354 BGIOSGA006614 BGIOSGA025724 BGIOSGA040177 BGIOSGA033216 BGIOSGA006823 BGIOSGA035228 BGIOSGA008835 BGIOSGA006497 BGIOSGA007961 BGIOSGA005493 BGIOSGA031999 BGIOSGA007459 BGIOSGA015510 BGIOSGA025433 BGIOSGA029754 BGIOSGA012911 BGIOSGA000790 BGIOSGA003942 BGIOSGA001216
BGIOSGA019054 BGIOSGA005728 BGIOSGA000631 BGIOSGA008613 BGIOSGA002787 BGIOSGA013025 BGIOSGA013679 BGIOSGA001387 BGIOSGA030267 BGIOSGA016197 BGIOSGA022247 BGIOSGA040476 BGIOSGA035543 BGIOSGA014715 BGIOSGA006827 BGIOSGA019401 BGIOSGA020650 BGIOSGA007876 BGIOSGA014300 BGIOSGA016461 BGIOSGA032212 BGIOSGA017338 BGIOSGA026131 BGIOSGA039372 BGIOSGA020406
BGIOSGA012200 BGIOSGA026509 BGIOSGA000412 BGIOSGA010013 BGIOSGA017430 BGIOSGA013856 BGIOSGA019029 BGIOSGA034589 BGIOSGA015669 BGIOSGA003522 BGIOSGA013413 BGIOSGA005979 BGIOSGA039979 BGIOSGA014880 BGIOSGA028274 BGIOSGA038631 BGIOSGA032947 BGIOSGA022514 BGIOSGA017212 BGIOSGA010067 BGIOSGA027567 BGIOSGA014836 BGIOSGA009335 BGIOSGA016497 BGIOSGA015558
BGIOSGA031539 BGIOSGA025417 BGIOSGA010796 BGIOSGA040313 BGIOSGA032822 BGIOSGA028223 BGIOSGA021769 BGIOSGA007913 BGIOSGA013666 BGIOSGA006571 BGIOSGA036319 BGIOSGA033225 BGIOSGA012826 BGIOSGA033289 BGIOSGA014624 BGIOSGA037102 BGIOSGA037007 BGIOSGA001764 BGIOSGA013985 BGIOSGA028090 BGIOSGA015544 BGIOSGA008538 BGIOSGA006256 BGIOSGA031816 BGIOSGA010142
BGIOSGA021173 BGIOSGA004440 BGIOSGA024736 BGIOSGA021334 BGIOSGA025337 BGIOSGA015144 BGIOSGA017608 BGIOSGA012492 BGIOSGA012447 BGIOSGA012142 BGIOSGA037356 BGIOSGA024352 BGIOSGA037678 BGIOSGA006506 BGIOSGA010759 BGIOSGA006777 BGIOSGA009583 BGIOSGA017759 BGIOSGA037225 BGIOSGA028414 BGIOSGA035047 BGIOSGA005495 BGIOSGA037750 BGIOSGA021395 BGIOSGA008132
BGIOSGA024754 BGIOSGA012104 BGIOSGA005822 BGIOSGA034788 BGIOSGA014374 BGIOSGA040668 BGIOSGA015289 BGIOSGA023703 BGIOSGA032330 BGIOSGA013764 BGIOSGA013113 BGIOSGA014210 BGIOSGA034504 BGIOSGA006320 BGIOSGA019363 BGIOSGA032863 BGIOSGA027003 BGIOSGA034988 BGIOSGA019449 BGIOSGA012367 BGIOSGA000223 BGIOSGA024457 BGIOSGA003644 BGIOSGA028673 BGIOSGA025690
BGIOSGA020684 BGIOSGA037211 BGIOSGA000062 BGIOSGA032175 BGIOSGA028962 BGIOSGA006585 BGIOSGA014706 BGIOSGA007320 BGIOSGA029030 BGIOSGA003844 BGIOSGA015821 BGIOSGA017142 BGIOSGA020321 BGIOSGA034585 BGIOSGA026053 BGIOSGA037345 BGIOSGA026587 BGIOSGA040274 BGIOSGA007793 BGIOSGA022354 BGIOSGA029018 BGIOSGA035334 BGIOSGA033252 BGIOSGA014639 BGIOSGA012150
BGIOSGA001756 BGIOSGA036600 BGIOSGA021682 BGIOSGA038207 BGIOSGA009770 BGIOSGA024413 BGIOSGA002010 BGIOSGA029303 BGIOSGA026825 BGIOSGA014675 BGIOSGA025118 BGIOSGA006779 BGIOSGA028416 BGIOSGA024594 BGIOSGA021836 BGIOSGA003812 BGIOSGA021378 BGIOSGA023600 BGIOSGA023498 BGIOSGA030439 BGIOSGA014845 BGIOSGA037451 BGIOSGA021916 BGIOSGA034417 BGIOSGA016578
BGIOSGA020500 BGIOSGA019759 BGIOSGA039625 BGIOSGA033034 BGIOSGA023328 BGIOSGA024452 BGIOSGA037601 BGIOSGA013073 BGIOSGA017069 BGIOSGA022056 BGIOSGA004531 BGIOSGA003737 BGIOSGA007206 BGIOSGA013359 BGIOSGA001467 BGIOSGA023356 BGIOSGA001293 BGIOSGA029971 BGIOSGA018803 BGIOSGA007622 BGIOSGA018424 BGIOSGA003660 BGIOSGA005185 BGIOSGA035454 BGIOSGA009570
BGIOSGA028336 BGIOSGA027700 BGIOSGA015432 BGIOSGA017349 BGIOSGA018033 BGIOSGA011283 BGIOSGA007039 BGIOSGA002084 BGIOSGA005073 BGIOSGA000332 BGIOSGA037830 BGIOSGA010859 BGIOSGA003972 BGIOSGA024073 BGIOSGA030402 BGIOSGA002330 BGIOSGA029249 BGIOSGA021684 BGIOSGA036374 BGIOSGA013163 BGIOSGA023652 BGIOSGA024580 BGIOSGA018862 BGIOSGA007420 BGIOSGA037257
BGIOSGA003207 BGIOSGA023560 BGIOSGA009061 BGIOSGA035236 BGIOSGA027641 BGIOSGA000496 BGIOSGA002755 BGIOSGA026805 BGIOSGA010751 BGIOSGA034685 BGIOSGA026441 BGIOSGA012695 BGIOSGA013390 BGIOSGA028051 BGIOSGA002044 BGIOSGA033248 BGIOSGA003194 BGIOSGA012376 BGIOSGA037756 BGIOSGA000661 BGIOSGA008639 BGIOSGA008391 BGIOSGA028013 BGIOSGA008207 BGIOSGA022417
BGIOSGA026824 BGIOSGA020513 BGIOSGA016355 BGIOSGA034562 BGIOSGA038556 BGIOSGA002079 BGIOSGA013571 BGIOSGA010908 BGIOSGA029236 BGIOSGA008487 BGIOSGA037657 BGIOSGA017122 BGIOSGA007217 BGIOSGA013277 BGIOSGA012446 BGIOSGA011294 BGIOSGA011089 BGIOSGA033058 BGIOSGA006236 BGIOSGA010033 BGIOSGA009352 BGIOSGA029565 BGIOSGA007173 BGIOSGA036743 BGIOSGA030810
BGIOSGA006673 BGIOSGA022658 BGIOSGA034246 BGIOSGA014985 BGIOSGA016085 BGIOSGA026089 BGIOSGA033825 BGIOSGA036590 BGIOSGA002322 BGIOSGA004907 BGIOSGA032949 BGIOSGA019994 BGIOSGA008831 BGIOSGA005583 BGIOSGA027825 BGIOSGA007882 BGIOSGA034848 BGIOSGA034354 BGIOSGA019039 BGIOSGA001956 BGIOSGA035065 BGIOSGA010104 BGIOSGA015971 BGIOSGA000237 BGIOSGA016157
BGIOSGA017383 BGIOSGA025928 BGIOSGA032506 BGIOSGA039412 BGIOSGA037286 BGIOSGA021516 BGIOSGA016588 BGIOSGA004004 BGIOSGA006451 BGIOSGA027618 BGIOSGA003640 BGIOSGA014151 BGIOSGA016943 BGIOSGA029379 BGIOSGA027791 BGIOSGA022371 BGIOSGA008791 BGIOSGA037499 BGIOSGA022916 BGIOSGA026362 BGIOSGA002899 BGIOSGA025531 BGIOSGA001984 BGIOSGA002987 BGIOSGA002255
BGIOSGA033495 BGIOSGA012061 BGIOSGA023201 BGIOSGA021254 BGIOSGA008877 BGIOSGA009032 BGIOSGA021131 BGIOSGA031928 BGIOSGA000582 BGIOSGA023138 BGIOSGA018567 BGIOSGA027005 BGIOSGA028727 BGIOSGA021878 BGIOSGA027932 BGIOSGA006132 BGIOSGA006789 BGIOSGA002250 BGIOSGA011462 BGIOSGA021991 BGIOSGA024408 BGIOSGA011881 BGIOSGA009489 BGIOSGA025434 BGIOSGA029643
BGIOSGA021021 BGIOSGA023292 BGIOSGA000844 BGIOSGA023569 BGIOSGA013352 BGIOSGA019950 BGIOSGA020038 BGIOSGA020755 BGIOSGA021531 BGIOSGA031375 BGIOSGA004288 BGIOSGA001187 BGIOSGA031263 BGIOSGA034164 BGIOSGA027853 BGIOSGA007312 BGIOSGA001067 BGIOSGA017577 BGIOSGA028758 BGIOSGA028682 BGIOSGA022873 BGIOSGA014330 BGIOSGA023483 BGIOSGA007742 BGIOSGA019391
BGIOSGA013973 BGIOSGA018143 BGIOSGA032985 BGIOSGA030801 BGIOSGA009396 BGIOSGA014808 BGIOSGA030159 BGIOSGA020290 BGIOSGA035873 BGIOSGA012489 BGIOSGA037248 BGIOSGA038850 BGIOSGA012259 BGIOSGA025373 BGIOSGA024172 BGIOSGA018168 BGIOSGA007264 BGIOSGA040179 BGIOSGA024819 BGIOSGA005733 BGIOSGA016267 BGIOSGA025688 BGIOSGA001260 BGIOSGA034910 BGIOSGA035679
BGIOSGA015531 BGIOSGA017360 BGIOSGA023536 BGIOSGA037350 BGIOSGA032340 BGIOSGA006705 BGIOSGA015796 BGIOSGA011745 BGIOSGA000754 BGIOSGA014943 BGIOSGA032473 BGIOSGA011434 BGIOSGA005766 BGIOSGA005056 BGIOSGA018913 BGIOSGA024300 BGIOSGA028391 BGIOSGA029160 BGIOSGA019275 BGIOSGA015371 BGIOSGA031030 BGIOSGA025672 BGIOSGA037602 BGIOSGA029463 BGIOSGA025939
BGIOSGA004879 BGIOSGA006616 BGIOSGA007493 BGIOSGA006239 BGIOSGA004069 BGIOSGA023081 BGIOSGA023234 BGIOSGA033516 BGIOSGA036376 BGIOSGA016654 BGIOSGA020259 BGIOSGA007306 BGIOSGA000338 BGIOSGA010249 BGIOSGA011348 BGIOSGA019082 BGIOSGA013351 BGIOSGA002739 BGIOSGA008715 BGIOSGA035736 BGIOSGA013440 BGIOSGA000771 BGIOSGA033568 BGIOSGA007215 BGIOSGA037389
BGIOSGA017803 BGIOSGA015614 BGIOSGA016315 BGIOSGA015982 BGIOSGA022458 BGIOSGA033204 BGIOSGA004853 BGIOSGA025884 BGIOSGA016957 BGIOSGA016569 BGIOSGA022325 BGIOSGA029745 BGIOSGA019373 BGIOSGA026388 BGIOSGA001747 BGIOSGA027894 BGIOSGA024398 BGIOSGA009308 BGIOSGA024558 BGIOSGA030453 BGIOSGA031748 BGIOSGA032502 BGIOSGA039090 BGIOSGA003334 BGIOSGA008938
BGIOSGA007170 BGIOSGA006014 BGIOSGA006279 BGIOSGA019885 BGIOSGA018931 BGIOSGA002262 BGIOSGA016536 BGIOSGA034129 BGIOSGA032676 BGIOSGA027131 BGIOSGA032460 BGIOSGA015508 BGIOSGA034086 BGIOSGA003570 BGIOSGA017380 BGIOSGA006262 BGIOSGA031048 BGIOSGA030827 BGIOSGA002433 BGIOSGA016506 BGIOSGA026681 BGIOSGA016770 BGIOSGA011762 BGIOSGA011871 BGIOSGA018395
BGIOSGA007468 BGIOSGA039190 BGIOSGA019174 BGIOSGA015437 BGIOSGA001006 BGIOSGA017531 BGIOSGA015054 BGIOSGA001506 BGIOSGA008965 BGIOSGA007193 BGIOSGA030660 BGIOSGA008720 BGIOSGA007093 BGIOSGA009300 BGIOSGA037579 BGIOSGA026355 BGIOSGA000974 BGIOSGA018140 BGIOSGA020793 BGIOSGA000809 BGIOSGA036582 BGIOSGA016685 BGIOSGA029922 BGIOSGA031389 BGIOSGA018488
BGIOSGA022439 BGIOSGA009470 BGIOSGA033743 BGIOSGA037270 BGIOSGA015017 BGIOSGA030240 BGIOSGA017925 BGIOSGA040604 BGIOSGA001766 BGIOSGA002508 BGIOSGA005072 BGIOSGA021002 BGIOSGA007916 BGIOSGA005113 BGIOSGA033197 BGIOSGA020756 BGIOSGA001686 BGIOSGA024494 BGIOSGA000037 BGIOSGA008758 BGIOSGA023687 BGIOSGA013228 BGIOSGA030862 BGIOSGA012458 BGIOSGA038554
BGIOSGA032098 BGIOSGA027343 BGIOSGA023370 BGIOSGA008229 BGIOSGA002952 BGIOSGA023425 BGIOSGA011849 BGIOSGA012158 BGIOSGA001460 BGIOSGA019393 BGIOSGA000567 BGIOSGA012917 BGIOSGA031341 BGIOSGA032635 BGIOSGA031459 BGIOSGA020180 BGIOSGA022305 BGIOSGA001426 BGIOSGA004868 BGIOSGA011591 BGIOSGA035726 BGIOSGA001055 BGIOSGA002214 BGIOSGA023913 BGIOSGA020727
BGIOSGA030830 BGIOSGA033653 BGIOSGA026020 BGIOSGA026474 BGIOSGA037609 BGIOSGA005417 BGIOSGA023547 BGIOSGA032547 BGIOSGA032886 BGIOSGA006315 BGIOSGA009217 BGIOSGA004428 BGIOSGA030979 BGIOSGA002345 BGIOSGA030621 BGIOSGA013633 BGIOSGA038427 BGIOSGA026857 BGIOSGA004524 BGIOSGA020285 BGIOSGA024772 BGIOSGA035615 BGIOSGA023042 BGIOSGA016298 BGIOSGA026442
BGIOSGA019183 BGIOSGA001021 BGIOSGA009991 BGIOSGA036009 BGIOSGA022183 BGIOSGA022751 BGIOSGA001903 BGIOSGA020647 BGIOSGA003015 BGIOSGA012788 BGIOSGA033456 BGIOSGA040628 BGIOSGA029043 BGIOSGA035985 BGIOSGA002021 BGIOSGA030461 BGIOSGA034091 BGIOSGA004471 BGIOSGA038534 BGIOSGA007233 BGIOSGA014668 BGIOSGA009759 BGIOSGA000670 BGIOSGA034853 BGIOSGA006822
BGIOSGA005348 BGIOSGA027241 BGIOSGA005208 BGIOSGA017096 BGIOSGA037123 BGIOSGA011925 BGIOSGA007534 BGIOSGA035514 BGIOSGA011814 BGIOSGA012112 BGIOSGA003139 BGIOSGA004600 BGIOSGA024628 BGIOSGA027326 BGIOSGA020936 BGIOSGA014394 BGIOSGA014160 BGIOSGA009189 BGIOSGA002108 BGIOSGA002911 BGIOSGA028350 BGIOSGA028323 BGIOSGA016203 BGIOSGA013983 BGIOSGA006799
BGIOSGA020198 BGIOSGA002664 BGIOSGA032983 BGIOSGA028460 BGIOSGA029640 BGIOSGA033196 BGIOSGA029904 BGIOSGA037578 BGIOSGA023313 BGIOSGA007903 BGIOSGA019233 BGIOSGA020137 BGIOSGA026633 BGIOSGA021876 BGIOSGA001018 BGIOSGA006080 BGIOSGA025207 BGIOSGA033228 BGIOSGA001080 BGIOSGA005586 BGIOSGA034837 BGIOSGA004384 BGIOSGA027513 BGIOSGA002826 BGIOSGA012115
BGIOSGA009431 BGIOSGA024350 BGIOSGA008452 BGIOSGA008534 BGIOSGA025462 BGIOSGA024862 BGIOSGA033146 BGIOSGA001962 BGIOSGA019271 BGIOSGA026462 BGIOSGA007031 BGIOSGA018693 BGIOSGA035306 BGIOSGA005382 BGIOSGA011581 BGIOSGA005029 BGIOSGA002752 BGIOSGA020163 BGIOSGA011081 BGIOSGA018142 BGIOSGA029673 BGIOSGA019891 BGIOSGA037790 BGIOSGA008329 BGIOSGA036113
BGIOSGA034367 BGIOSGA002922 BGIOSGA021647 BGIOSGA026190 BGIOSGA034517 BGIOSGA036660 BGIOSGA005030 BGIOSGA008005 BGIOSGA008544 BGIOSGA006707 BGIOSGA036524 BGIOSGA026324 BGIOSGA006560 BGIOSGA011940 BGIOSGA029466 BGIOSGA027151 BGIOSGA012513 BGIOSGA026181 BGIOSGA019046 BGIOSGA031961 BGIOSGA021605 BGIOSGA019053 BGIOSGA031612 BGIOSGA020951 BGIOSGA028976
BGIOSGA013212 BGIOSGA027196 BGIOSGA033524 BGIOSGA003687 BGIOSGA009507 BGIOSGA017027 BGIOSGA027479 BGIOSGA024262 BGIOSGA034174 BGIOSGA025052 BGIOSGA012631 BGIOSGA028590 BGIOSGA006660 BGIOSGA025196 BGIOSGA024031 BGIOSGA007532 BGIOSGA028104 BGIOSGA011390 BGIOSGA007033 BGIOSGA018740 BGIOSGA018294 BGIOSGA011638 BGIOSGA001281 BGIOSGA037675 BGIOSGA017570
BGIOSGA023486 BGIOSGA016788 BGIOSGA010629 BGIOSGA034181 BGIOSGA022386 BGIOSGA009960 BGIOSGA027047 BGIOSGA010520 BGIOSGA010279 BGIOSGA029701 BGIOSGA015074 BGIOSGA027403 BGIOSGA002119 BGIOSGA006507 BGIOSGA000127 BGIOSGA021079 BGIOSGA010764 BGIOSGA011365 BGIOSGA021852 BGIOSGA011549 BGIOSGA003961 BGIOSGA006047 BGIOSGA015691 BGIOSGA004562 BGIOSGA014186
BGIOSGA027300 BGIOSGA027138 BGIOSGA032684 BGIOSGA024245 BGIOSGA029029 BGIOSGA011215 BGIOSGA026930 BGIOSGA040042 BGIOSGA009407 BGIOSGA011357 BGIOSGA032014 BGIOSGA020222 BGIOSGA020836 BGIOSGA014538 BGIOSGA023306 BGIOSGA036563 BGIOSGA032853 BGIOSGA025855 BGIOSGA019359 BGIOSGA005012 BGIOSGA033402 BGIOSGA015624 BGIOSGA004432 BGIOSGA000144 BGIOSGA014017
BGIOSGA016471 BGIOSGA003799 BGIOSGA031223 BGIOSGA015713 BGIOSGA035475 BGIOSGA011726 BGIOSGA011467 BGIOSGA035278 BGIOSGA021342 BGIOSGA025778 BGIOSGA030685 BGIOSGA005775 BGIOSGA027103 BGIOSGA017995 BGIOSGA036800 BGIOSGA035148 BGIOSGA019322 BGIOSGA009572 BGIOSGA026643 BGIOSGA025005 BGIOSGA030971 BGIOSGA037799 BGIOSGA028249 BGIOSGA026564 BGIOSGA037492
BGIOSGA022624 BGIOSGA037377 BGIOSGA000744 BGIOSGA013855 BGIOSGA029676 BGIOSGA037624 BGIOSGA010322 BGIOSGA002519 BGIOSGA007888 BGIOSGA022635 BGIOSGA021203 BGIOSGA024338 BGIOSGA025234 BGIOSGA021034 BGIOSGA026430 BGIOSGA035755 BGIOSGA029929 BGIOSGA018013 BGIOSGA005886 BGIOSGA034666 BGIOSGA023346 BGIOSGA012222 BGIOSGA019541 BGIOSGA010777 BGIOSGA011655
BGIOSGA017550 BGIOSGA024190 BGIOSGA023669 BGIOSGA009819 BGIOSGA005853 BGIOSGA020472 BGIOSGA028004 BGIOSGA031023 BGIOSGA025671 BGIOSGA038246 BGIOSGA016517 BGIOSGA006492 BGIOSGA018947 BGIOSGA019083 BGIOSGA017111 BGIOSGA016736 BGIOSGA014321 BGIOSGA023828 BGIOSGA034210 BGIOSGA008920 BGIOSGA019451 BGIOSGA011224 BGIOSGA031093 BGIOSGA027558 BGIOSGA031444
BGIOSGA034791 BGIOSGA033189 BGIOSGA001815 BGIOSGA009161 BGIOSGA007840 BGIOSGA037452 BGIOSGA018932 BGIOSGA020858 BGIOSGA007682 BGIOSGA029870 BGIOSGA007646 BGIOSGA009276 BGIOSGA025819 BGIOSGA007507 BGIOSGA014678 BGIOSGA013943 BGIOSGA030942 BGIOSGA010934 BGIOSGA020518 BGIOSGA029891 BGIOSGA000599 BGIOSGA000801 BGIOSGA022120 BGIOSGA019189 BGIOSGA034652
BGIOSGA023559 BGIOSGA019218 BGIOSGA017343 BGIOSGA023883 BGIOSGA004926 BGIOSGA022989 BGIOSGA001798 BGIOSGA000162 BGIOSGA009292 BGIOSGA028864 BGIOSGA015188 BGIOSGA025110 BGIOSGA016745 BGIOSGA008711 BGIOSGA015806 BGIOSGA000154 BGIOSGA032899 BGIOSGA009992 BGIOSGA032254 BGIOSGA033976 BGIOSGA024704 BGIOSGA003398 BGIOSGA002305 BGIOSGA007243 BGIOSGA014422
BGIOSGA024470 BGIOSGA019374 BGIOSGA003551 BGIOSGA011943 BGIOSGA038786 BGIOSGA012551 BGIOSGA010716 BGIOSGA017100 BGIOSGA016947 BGIOSGA009665 BGIOSGA021690 BGIOSGA001884 BGIOSGA033137 BGIOSGA026244 BGIOSGA032740 BGIOSGA020706 BGIOSGA026424 BGIOSGA009579 BGIOSGA020841 BGIOSGA025813 BGIOSGA026045 BGIOSGA005090 BGIOSGA002555 BGIOSGA011407 BGIOSGA033036
BGIOSGA002180 BGIOSGA012141 BGIOSGA030256 BGIOSGA008988 BGIOSGA014753 BGIOSGA018690 BGIOSGA027991 BGIOSGA021050 BGIOSGA021390 BGIOSGA000190 BGIOSGA036714 BGIOSGA028455 BGIOSGA026064 BGIOSGA028440 BGIOSGA005906 BGIOSGA011968 BGIOSGA008271 BGIOSGA028156 BGIOSGA004245 BGIOSGA020498 BGIOSGA002928 BGIOSGA013851 BGIOSGA028538 BGIOSGA018462 BGIOSGA021651
BGIOSGA028250 BGIOSGA027211 BGIOSGA002393 BGIOSGA029027 BGIOSGA003564 BGIOSGA015763 BGIOSGA029727 BGIOSGA010962 BGIOSGA023562 BGIOSGA021865 BGIOSGA015881 BGIOSGA011708 BGIOSGA019668 BGIOSGA027802 BGIOSGA024064 BGIOSGA038908 BGIOSGA030689 BGIOSGA028835 BGIOSGA031038 BGIOSGA016856 BGIOSGA018660 BGIOSGA022856 BGIOSGA008247 BGIOSGA017179 BGIOSGA016248
